Organism: Janibacter melonis. Proteins placed by automatic annotation (unreviewed entries).

Sub-pathway: (S)-malate from fumarate
Step 1 of 1: fumarate hydratase (EC 4.2.1.2). Genes: fumC (AWH69_01230, A0A176QFI0)
  (S)-malate = fumarate + H2O [RHEA:12460]

Sub-pathway: isocitrate from oxaloacetate
Step 1 of 2: citrate synthase (unknown stereospecificity) (EC 2.3.3.16); citrate (Si)-synthase (EC 2.3.3.1). Genes: gltA (AWH69_14295, A0A176Q9U4)
  oxaloacetate + acetyl-CoA + H2O = citrate + CoA + H(+) [RHEA:16845]
Step 2 of 2: aconitate hydratase (EC 4.2.1.3). Genes: acnA (AWH69_11065, A0A176QB84)
  citrate = D-threo-isocitrate [RHEA:10336]

Sub-pathway: succinyl-CoA from 2-oxoglutarate (dehydrogenase route)
Step 1 of 1: dihydrolipoyllysine-residue succinyltransferase (EC 2.3.1.61); oxoglutarate dehydrogenase (succinyl-transferring) (EC 1.2.4.2). Genes: kgd (AWH69_15165, A0A176Q975)
  N(6)-[(R)-dihydrolipoyl]-L-lysyl-[protein] + succinyl-CoA = N(6)-[(R)-S(8)-succinyldihydrolipoyl]-L-lysyl-[protein] + CoA [RHEA:15213]
  N(6)-[(R)-lipoyl]-L-lysyl-[protein] + 2-oxoglutarate + H(+) = N(6)-[(R)-S(8)-succinyldihydrolipoyl]-L-lysyl-[protein] + CO2 [RHEA:12188]

Sub-pathway: succinate from succinyl-CoA (ligase route)
Step 1 of 1: succinate--CoA ligase (ADP-forming) (EC 6.2.1.5); succinate--CoA ligase (GDP-forming) (EC 6.2.1.4). Genes: sucC (AWH69_06570, A0A176QD59), sucD (AWH69_06575, A0A176QD74)
  succinate + ATP + CoA = succinyl-CoA + ADP + phosphate [RHEA:17661]
  GTP + succinate + CoA = succinyl-CoA + GDP + phosphate [RHEA:22120]

Pathway: tricarboxylic acid cycle (carbohydrate metabolism) in Janibacter melonis.
